Pathway: Phenylalanine, tyrosine and tryptophan biosynthesis - Eurypyga helias (sunbittern)
KEGG pathway ehs00400
Organism: Eurypyga helias (sunbittern) (Eukaryotes > Animals > Birds > other Neoaves)
Projected from a reference pathway through KEGG orthologs, so not all of it need apply to this organism.
Class: Metabolism > Amino acid metabolism

## Reactions
  Phenylpyruvate <=> L-Phenylalanine. L-Phenylalanine + 2-Oxoglutarate <=> Phenylpyruvate + L-Glutamate (R00694, EC 2.6.1.1, 2.6.1.5). Catalysed by tyrosine aminotransferase: TAT (104502437); aspartate aminotransferase, cytoplasmic: GOT1 (104504362); aspartate aminotransferase, mitochondrial: GOT2 (104503842).
  3-(4-Hydroxyphenyl)pyruvate <=> L-Tyrosine. L-Tyrosine + 2-Oxoglutarate <=> 3-(4-Hydroxyphenyl)pyruvate + L-Glutamate (R00734, EC 2.6.1.1, 2.6.1.5). Catalysed by tyrosine aminotransferase: TAT; aspartate aminotransferase, cytoplasmic: GOT1; aspartate aminotransferase, mitochondrial: GOT2.
  L-Phenylalanine => Phenylpyruvate. L-Phenylalanine + H2O + Oxygen <=> Phenylpyruvate + Ammonia + Hydrogen peroxide (R00689, EC 1.4.3.2). Catalysed by L-amino-acid oxidase: IL4I1 (104510026).
  L-Phenylalanine => L-Tyrosine. Tetrahydrobiopterin + L-Phenylalanine + Oxygen <=> Dihydrobiopterin + L-Tyrosine + H2O (R01795, EC 1.14.16.1). Catalysed by phenylalanine-4-hydroxylase: PAH (104512646).
  L-Tyrosine => 3-(4-Hydroxyphenyl)pyruvate. L-Tyrosine + H2O + Oxygen <=> 3-(4-Hydroxyphenyl)pyruvate + Ammonia + Hydrogen peroxide (R00729, EC 1.4.3.2). Catalysed by L-amino-acid oxidase: IL4I1.
